Pathway: Pinene, camphor and geraniol degradation - Mesorhizobium jarvisii
KEGG pathway mjr00907
Organism: Mesorhizobium jarvisii (Prokaryotes > Bacteria > Alphaproteobacteria > Mesorhizobium)
Genes are placed on KEGG's reference pathway by orthology. The organism may not use every step.
Class: Metabolism > Metabolism of terpenoids and polyketides

Reactions:
(2E)-5-Methylhexa-2,4-dienoyl-CoA => 3-Hydroxy-5-methylhex-4-enoyl-CoA. (2E)-5-Methylhexa-2,4-dienoyl-CoA + H2O <=> 3-Hydroxy-5-methylhex-4-enoyl-CoA (R08093, EC 4.2.1.17). Catalysed by enoyl-CoA hydratase: EB229_34405; 3-hydroxyacyl-CoA dehydrogenase / enoyl-CoA hydratase / 3-hydroxybutyryl-CoA epimerase: EB229_34235.
3-Hydroxy-5-methylhex-4-enoyl-CoA => 5-Methyl-3-oxo-4-hexenoyl-CoA. 3-Hydroxy-5-methylhex-4-enoyl-CoA + NAD+ <=> 5-Methyl-3-oxo-4-hexenoyl-CoA + NADH + H+ (R08094, EC 1.1.1.35). Catalysed by 3-hydroxyacyl-CoA dehydrogenase / enoyl-CoA hydratase / 3-hydroxybutyryl-CoA epimerase: EB229_34235.
cis-2-Methyl-5-isopropylhexa-2,5-dienoyl-CoA => 3-Hydroxy-2,6-dimethyl-5-methylene-heptanoyl-CoA. cis-2-Methyl-5-isopropylhexa-2,5-dienoyl-CoA + H2O <=> 3-Hydroxy-2,6-dimethyl-5-methylene-heptanoyl-CoA (R06411, EC 4.2.1.17). Catalysed by enoyl-CoA hydratase: EB229_34405; 3-hydroxyacyl-CoA dehydrogenase / enoyl-CoA hydratase / 3-hydroxybutyryl-CoA epimerase: EB229_34235.
trans-2-Methyl-5-isopropylhexa-2,5-dienoyl-CoA => 3-Hydroxy-2,6-dimethyl-5-methylene-heptanoyl-CoA. trans-2-Methyl-5-isopropylhexa-2,5-dienoyl-CoA + H2O <=> 3-Hydroxy-2,6-dimethyl-5-methylene-heptanoyl-CoA (R06412, EC 4.2.1.17). Catalysed by enoyl-CoA hydratase: EB229_34405; 3-hydroxyacyl-CoA dehydrogenase / enoyl-CoA hydratase / 3-hydroxybutyryl-CoA epimerase: EB229_34235.
Links (R)-(+)-Citronellal and Citronellate. (R)-(+)-Citronellal + NAD+ + H2O <=> Citronellate + NADH + H+ (R08087, EC 1.2.1.-). Catalysed by citronellol/citronellal dehydrogenase: EB229_12365.
Links (S)-(-)-Citronellal and Citronellate. (S)-(-)-Citronellal + NAD+ + H2O <=> Citronellate + NADH + H+ (R08096, EC 1.2.1.-). Catalysed by citronellol/citronellal dehydrogenase: EB229_12365.
Links beta-Citronellol and (R)-(+)-Citronellal. beta-Citronellol + NAD+ <=> (R)-(+)-Citronellal + NADH + H+ (R10125, EC 1.1.1.-). Catalysed by citronellol/citronellal dehydrogenase: EB229_12365.
Links (-)-Citronellol and (S)-(-)-Citronellal. (-)-Citronellol + NAD+ <=> (S)-(-)-Citronellal + NADH + H+ (R10126, EC 1.1.1.-). Catalysed by citronellol/citronellal dehydrogenase: EB229_12365.
